Carbohydrate-active enzymes of one genome, by CAZy family (locus or protein name [GenBank protein]).
Glycoside Hydrolases (GH) in 37 proteins; GlycosylTransferases (GT) in 37 proteins; Polysaccharide Lyases (PL) in 2 proteins; Carbohydrate Esterases (CE) in 4 proteins; Auxiliary Activitys (AA) in 1 proteins; Carbohydrate-Binding Modules (CBM) in 8 proteins

GH3
  ACK2V3_21335 (BglX) [XLY46208.1]
  ACK2V3_20625 (NagZ) [XLY46073.1]
GH13
  ACK2V3_13295 (TreS) [XLY50125.1]
  ACK2V3_13095 [XLY50087.1]
  ACK2V3_12655 [XLY50002.1]
  ACK2V3_12660 (TreS) [XLY50003.1]
  ACK2V3_05125 (TreC) [XLY48608.1]
GH15
  ACK2V3_18820 [XLY45740.1]
GH17
  ACK2V3_19620 [XLY45882.1]
GH17+GT2
  ACK2V3_22010 [XLY46338.1]
GH19
  ACK2V3_22310 [XLY46398.1]
GH23
  ACK2V3_20690 [XLY46086.1]
  ACK2V3_20110 [XLY45976.1]
  ACK2V3_05145 (MltF) [XLY48612.1]
  ACK2V3_07355 [XLY49011.1]
GH23+CBM50+CBM50
  ACK2V3_16180 [XLY45255.1]
GH39
  ACK2V3_18895 [XLY45755.1]
GH50
  ACK2V3_21700 [XLY46280.1]
GH68
  ACK2V3_17680 [XLY45537.1]
GH73
  ACK2V3_08075 (FlgJ) [XLY49150.1]
GH77
  ACK2V3_13100 (MalQ) [XLY50088.1]
GH102
  ACK2V3_01915 [XLY48019.1]
GH103
  ACK2V3_03400 (MltB) [XLY50398.1]
  ACK2V3_03435 [XLY48294.1]
GH186
  ACK2V3_22200 [XLY46376.1]
  ACK2V3_26945 [XLY47254.1]
GHnc
  ACK2V3_18440 [XLY45671.1]
  ACK2V3_15130 [XLY45063.1]
  ACK2V3_16625 [XLY45341.1]
  ACK2V3_18205 [XLY45629.1]
  ACK2V3_27635 [XLY47382.1]
  ACK2V3_24535 [XLY46820.1]
GT1
  ACK2V3_15725 [XLY50474.1]
GT2
  ACK2V3_18875 [XLY45751.1]
  ACK2V3_13065 [XLY50081.1]
  ACK2V3_23255 (Alg8) [XLY46580.1]
  ACK2V3_13920 (ArnC) [XLY50243.1]
  ACK2V3_28190 (PgaC) [XLY47487.1]
  ACK2V3_26610 [XLY47195.1]
  ACK2V3_26395 [XLY47154.1]
GT4
  ACK2V3_18905 [XLY45757.1]
  ACK2V3_26400 [XLY47155.1]
  ACK2V3_04615 (fragment) [XLY48513.1]
  ACK2V3_20255 [XLY46004.1]
  ACK2V3_05645 [XLY48701.1]
  ACK2V3_18890 [XLY45754.1]
  ACK2V3_26455 [XLY47166.1]
  ACK2V3_20240 [XLY46001.1]
  ACK2V3_18900 [XLY45756.1]
GT5
  ACK2V3_13110 (GlgA) [XLY50090.1]
GT9
  ACK2V3_26465 (WaaF) [XLY47168.1]
  ACK2V3_26460 (WaaC) [XLY47167.1]
GT19
  ACK2V3_21895 (LpxB) [XLY46317.1]
GT28
  ACK2V3_23450 (MurG) [XLY46618.1]
GT30
  ACK2V3_26350 (WaaA) [XLY47145.1]
GT35
  ACK2V3_27055 [XLY47274.1]
GT51
  ACK2V3_26740 [XLY50540.1]
  ACK2V3_25690 (PbpC) [XLY50537.1]
  ACK2V3_04310 (MrcB) [XLY48460.1]
  ACK2V3_01590 (MtgA) [XLY47955.1]
GT83
  ACK2V3_13905 (ArnT) [XLY50240.1]
  ACK2V3_10380 (ArnT) [XLY49569.1]
GT104
  ACK2V3_19990 (EarP) [XLY45952.1]
GT119
  ACK2V3_23455 (FtsW) [XLY46619.1]
  ACK2V3_03395 (RodA) [XLY50397.1]
GT121
  ACK2V3_26390 [XLY47153.1]
GTnc
  ACK2V3_27695 (fragment) [XLY47394.1]
  ACK2V3_12585 [XLY49988.1]
PL5
  ACK2V3_23285 [XLY46585.1]
PL7
  ACK2V3_01985 [XLY48033.1]
CE4
  ACK2V3_08545 (PuuE) [XLY49240.1]
CE4+GH153
  ACK2V3_28195 (PgaB) [XLY47488.1]
CE9
  ACK2V3_05190 (NagA) [XLY48618.1]
CE11
  ACK2V3_23420 (LpxC) [XLY46612.1]
AA10
  ACK2V3_09040 [XLY49331.1]
CBM48+GH13
  ACK2V3_13105 (TreZ) [XLY50089.1]
  ACK2V3_12665 (GlgB) [XLY50004.1]
  ACK2V3_13085 (GlgX) [XLY50085.1]
  ACK2V3_24445 (GlgX) [XLY46802.1]
CBM50
  ACK2V3_26220 [XLY47121.1]
  ACK2V3_21810 [XLY46302.1]
  ACK2V3_27410 (LysM) [XLY47339.1]

The entry described above is Pseudomonas paracarnis GTVSS-025.